Clusters of the STRING functional association network
Organism: Arabidopsis thaliana

RNA polymerase Rpb1, domain 3 superfamily, and RNA polymerases D: rpoB, rpoA, rpoC1, rpoC2, ycf3
Mostly uncharacterized, incl. IGR protein motif, and 30S ribosomal protein: T24P13.13, F1N20.100, F2P16.4, MCO15.9, T1G16.150, MIJ24.9, Q94F28_ARATH, F2P9.19, K24M7.11, Q9LT09_ARATH, C6L9.80, F3K23.5
Mixed, incl. IGR protein motif, and Ribosomal L18 of archaea, bacteria, mitoch. and chloroplast: T24P13.13, F2P16.4, T1G16.150, MIJ24.9, F2P9.19
Enoyl-CoA hydratase/isomerase domain, and PPR repeat family: F8A5.28, F16B3.28, Dl3860c, F11C18.10, K21P3.8
Mixed, incl. Ribosomal L27 protein, and RNA recognition motif. (a.k.a. RRM, RBD, or RNP domain): F4J4Y8_ARATH, F7J8.60, F13P17.13, T15B16.15, F12A24.11
Mixed, incl. Tubulin complex assembly, and CAP Gly-rich domain: TFCA, Q1G3G5_ARATH, TFCB, TFCE, TFCD, NEK3, ATTI4, F17C15.80, MLE2.18, MCD7.25, F1N13.200, LTPG2, TFCC, LTP5, ARL2
Mixed, incl. Cytochrome c oxidase biogenesis protein Cmc1 like, and L28p-like: Q1G3G5_ARATH, ATTI4, F17C15.80, MLE2.18, F1N13.200
Tubulin complex assembly: TFCA, TFCB, TFCE, TFCD, TFCC, ARL2
Mixed, incl. phosphatidylinositol-3,4,5-trisphosphate 5-phosphatase activity, and CemA family: IP5P10, K18I23.11, POT11, F6I18.60, IP5P8, CHX24, RPS4, ARAC2, T20D1.20, MXC9.20, IP5P4, F6I18.50, CCX2, F14J22.5, F21F23.12, MMG15.21, IP5P14, CRR2, SUC8
Mixed, incl. CemA family, and Amino acid/polyamine transporter 2: K18I23.11, F6I18.60, CHX24, RPS4, T20D1.20, MXC9.20, F6I18.50, CCX2, CRR2, SUC8
Mixed, incl. CemA family, and Polycistronic mRNA processing: F6I18.60, RPS4, MXC9.20, F6I18.50, CRR2
phosphatidylinositol-3,4,5-trisphosphate 5-phosphatase activity, and Response to mycotoxin: IP5P10, IP5P8, IP5P4, F14J22.5, F21F23.12, IP5P14
RRF superfamily, and Uridylate kinase: AT3G18680, EFTS, F28J7.13, Q94JR1_ARATH, RRF
Mostly uncharacterized, incl. Urea catabolic process, and G protein activity: F23A5.7, AT3G58760, EHD2, AT4G12840.1, AAE1, F24O1.14, T23J18.14, SOUL-1, AP22.58, MXE10.1, K7B16.5, F4KHN5_ARATH, C7A10.60, UREG, WDR55, NPY2, F8D20.200, T7N9.11, CLC-G, T6K21.120, T17B22.14, RALFL31, PSAT, T29A15.110, MAP2B, URED, F10M6.170, F18O9.60, F6A4.100, SCPL1, ERD2B, ARL8C, F18O21_80, NIK3, F14L17.11, F24J13.16, EHD1, F19K6.8, CRK3, K18J17.19, MVA3.12, Q9LK30_ARATH, CYP72A13, T10O8.170, UMAMIT30, T2O9.60, ROPGEF11, F23A5.4, F3M18.5, PI4KG7, TMK3, T1B3.11, URE, UGT76E4, ASAT1, UREF
Mostly uncharacterized, incl. Sterol catabolic process, and Vip1-like, RNA recognition motif, plant: F23A5.7, AT3G58760, AT4G12840.1, F24O1.14, T23J18.14, SOUL-1, AP22.58, MXE10.1, K7B16.5, C7A10.60, WDR55, NPY2, F8D20.200, T7N9.11, CLC-G, T6K21.120, T17B22.14, RALFL31, PSAT, T29A15.110, F10M6.170, F18O9.60, F6A4.100, SCPL1, ERD2B, ARL8C, F18O21_80, NIK3, F14L17.11, F24J13.16, F19K6.8, CRK3, K18J17.19, MVA3.12, Q9LK30_ARATH, T10O8.170, UMAMIT30, T2O9.60, F23A5.4, PI4KG7, TMK3, T1B3.11, UGT76E4, ASAT1
Mostly uncharacterized, incl. Vip1-like, RNA recognition motif, plant, and Mitochondrial glycoprotein: F23A5.7, AT3G58760, AT4G12840.1, F24O1.14, T23J18.14, SOUL-1, AP22.58, MXE10.1, K7B16.5, C7A10.60, WDR55, F8D20.200, T7N9.11, CLC-G, T6K21.120, T17B22.14, RALFL31, T29A15.110, F10M6.170, F18O9.60, F6A4.100, ERD2B, ARL8C, F18O21_80, NIK3, F14L17.11, F24J13.16, F19K6.8, CRK3, K18J17.19, MVA3.12, Q9LK30_ARATH, T10O8.170, UMAMIT30, T2O9.60, F23A5.4, PI4KG7, T1B3.11, UGT76E4
Mostly uncharacterized, incl. Mitochondrial glycoprotein, and tRNA (guanine(37)-N(1))-methyltransferase activity: F23A5.7, AT4G12840.1, F24O1.14, T23J18.14, SOUL-1, WDR55, F8D20.200, T7N9.11, T6K21.120, T29A15.110, F10M6.170, ERD2B, F18O21_80, F14L17.11, F24J13.16, F19K6.8, CRK3, K18J17.19, Q9LK30_ARATH, UMAMIT30, F23A5.4
Mostly uncharacterized, incl. C-type lectin (CTL) or carbohydrate-recognition domain (CRD), and Initiation factor 4G: AT4G12840.1, F24O1.14, T23J18.14, SOUL-1, F8D20.200, T6K21.120, T29A15.110, F10M6.170, F24J13.16, F19K6.8, CRK3, K18J17.19, Q9LK30_ARATH, F23A5.4
Mixed, incl. Initiation factor 4G, and Sel1-like repeat: AT4G12840.1, F24O1.14, T23J18.14, T29A15.110, F24J13.16, CRK3
Mixed, incl. tRNA (guanine(37)-N(1))-methyltransferase activity, and Vip1-like, RNA recognition motif, plant: F23A5.7, WDR55, T7N9.11, F18O21_80, F14L17.11, UMAMIT30
Mostly uncharacterized, incl. Transport of RCbl within the body, and Vip1-like, RNA recognition motif, plant: AP22.58, MXE10.1, K7B16.5, C7A10.60, T17B22.14, RALFL31, F18O9.60, F6A4.100, ARL8C, MVA3.12, T10O8.170, T2O9.60, PI4KG7, T1B3.11, UGT76E4
Mixed, incl. Transport of RCbl within the body, and Choline transporter-like: MXE10.1, K7B16.5, RALFL31, F6A4.100, T10O8.170, T1B3.11
Mixed, incl. Vip1-like, RNA recognition motif, plant, and ADP-ribosylation factor-like protein 8A/8B: AP22.58, T17B22.14, F18O9.60, ARL8C, MVA3.12
Protein initiator methionine removal, and Peptide deformylase: PDF1B, MAP2A, MAP1D, MAP1B, PDF1A, MAP1A
Mixed, incl. Optic atrophy 3-like, and Peptidase M24A, methionine aminopeptidase, subfamily 2: AAE1, F4KHN5_ARATH, MAP2B, CYP72A13, ROPGEF11, F3M18.5
Mixed, incl. ADCK2-like dom, and Host cell: T25B24.1, T6A9.6, PCMP-E93, RH9, F15K20.10
Mixed, incl. Protein E6-like, and KIP1-like protein: AT3G26440, NET2D, F4JB65_ARATH, T25K17.7, GUX3, NTMC2T6.1, F15H21.4, F8L10.9, T14D3.100, F3M18.16
Mixed, incl. Filament-like plant protein, and Protein of unknown function DUF707: AT3G26440, F4JB65_ARATH, T25K17.7, NTMC2T6.1, F15H21.4
Mostly uncharacterized, incl. Cytokinesis, site selection, and WUSCHEL-related homeobox 13-like: F16M19.12, ROPGEF5, IQD6, DEP, CYP21-4, EXL3-2, WOX10, IQD18, F3F19.23, CEL2, CYP71A22, HHP4, XTH5, GATA20
Mixed, incl. GATA transcription factor 18/19/20, and Protein EXORDIUM-like: ROPGEF5, EXL3-2, IQD18, F3F19.23, CEL2, CYP71A22, XTH5, GATA20
Mixed, incl. Cytokinesis, site selection, and WUSCHEL-related homeobox 13-like: F16M19.12, IQD6, DEP, CYP21-4, WOX10, HHP4
RAB6-interacting golgin, and Protein depalmitoylation: AVT3B, Q1G3R9_ARATH, SOBER1, SOBER1-2, Q8L9S7_ARATH, ZED1, ACIP1, CXE1, F1O11.4, CXE2
RAB6-interacting golgin, and Protein depalmitoylation: SOBER1, Q8L9S7_ARATH, ZED1, ACIP1, F1O11.4
Mixed, incl. Meprin and TRAF homology, and QWRF family: AT3G46190, T2G17.24, AT2G42455, MHK10.18, T21L14.19, T21L14.18, T16B23.4, F23N11.13, F4IYY5_ARATH, T32N15.4, F4JGC8_ARATH, F17A8.130, F9D12.3, QWRF9, F12C20.2, MHK10.19-2, MHK10.20, T29E15.23, QWRF7, F9D16.190, MQD19.18-2, F18K10.4, T19N18.120, QWRF3, T18C15_3, EMB1303, T19E23.18-2, T8E3.3, F17O14.7, ZAT18, URO, Q9LTQ4_ARATH, ZAT8, F12E4.290, F9D24.320, F9D24.310, F9D24.280, F9D24.250, F9D24.230, F9D24.210, F9D24.140, F9D24.110, F26K24.14, F16J10.4, T11P11.2, T12H3.5, AtMYB79
Mixed, incl. MATH/TRAF domain, and C2H2-type zinc-finger protein AZF1/2/3-like: T2G17.24, MHK10.18, T21L14.19, T21L14.18, F4IYY5_ARATH, T32N15.4, F4JGC8_ARATH, F17A8.130, F12C20.2, MHK10.19-2, MHK10.20, F18K10.4, T19N18.120, T18C15_3, EMB1303, T8E3.3, ZAT18, URO, ZAT8, F12E4.290, F9D24.310, F9D24.250, F16J10.4, T11P11.2, T12H3.5, AtMYB79
Mixed, incl. Zinc finger C2H2 superfamily, and Protein FERTILITY RESTORER RF2-like: T2G17.24, MHK10.18, F4IYY5_ARATH, F4JGC8_ARATH, F12C20.2, MHK10.19-2, F18K10.4, T19N18.120, T18C15_3, EMB1303, T8E3.3, ZAT18, URO, ZAT8, F12E4.290, F16J10.4, T11P11.2, T12H3.5, AtMYB79
Mixed, incl. C2H2-type zinc-finger protein AZF1/2/3-like, and Protein FERTILITY RESTORER RF2-like: T2G17.24, F4JGC8_ARATH, F12C20.2, F18K10.4, T19N18.120, T18C15_3, EMB1303, ZAT18, URO, ZAT8, F12E4.290, T11P11.2, T12H3.5, AtMYB79
Mixed, incl. C2H2-type zinc-finger protein AZF1/2/3-like, and Protein FERTILITY RESTORER RF2-like: F4JGC8_ARATH, F12C20.2, T19N18.120, T18C15_3, EMB1303, ZAT18, URO
HAT, C-terminal dimerisation domain, and Zinc finger C2H2 superfamily: T2G17.24, F18K10.4, F12E4.290, T11P11.2, T12H3.5
7S RNA binding: SRP14, SRP-54A, SRP-54B, SRP-54C, SRP19, K22G18.11, F12A21.20, F12A21.17, F2K13.240, SRP9
